Pathway: Drug metabolism - other enzymes - Mycobacterium cookii
KEGG pathway mcoo00983
Organism: Mycobacterium cookii (Prokaryotes > Bacteria > Actinomycetota > Mycobacterium)
The steps and any description are KEGG's general ones. This genome's genes are matched to them by orthology.
Class: Metabolism > Xenobiotics biodegradation and metabolism

Reactions
  5'-Deoxy-5-fluorocytidine => Doxifluridine (JP19/INN). 5'-Deoxy-5-fluorocytidine + H2O <=> 5'-Deoxy-5-fluorouridine + Ammonia (R08221, EC 3.5.4.5). Catalysed by cytidine deaminase: MCOO_43960.
  Doxifluridine (JP19/INN) => Fluorouracil (JP19/USP/INN). 5'-Deoxy-5-fluorouridine + Orthophosphate <=> 5-FU + 5-Deoxyribose-1-phosphate (R08222, EC 2.4.2.4). Catalysed by thymidine phosphorylase: deoA (MCOO_43970).
  5-Fluorodeoxyuridine diphosphate => 5-Fluorodeoxyuridine triphosphate. ATP + 5-Fluorodeoxyuridine diphosphate <=> ADP + 5-Fluorodeoxyuridine triphosphate (R11895, EC 2.7.4.6). Catalysed by nucleoside-diphosphate kinase: ndkA (MCOO_15130).
  5-Fluorodeoxyuridine triphosphate => 5-Fluorodeoxyuridine monophosphate. 5-Fluorodeoxyuridine triphosphate + H2O <=> 5-Fluorodeoxyuridine monophosphate + Diphosphate (R11896, EC 3.6.1.23). Catalysed by dUTP diphosphatase: MCOO_02540.
  5-Fluorouridine diphosphate => 5-Fluorouridine triphosphate. ATP + 5-Fluorouridine diphosphate <=> ADP + 5-Fluorouridine triphosphate (R11894, EC 2.7.4.6). Catalysed by nucleoside-diphosphate kinase: ndkA.
  Fluorouracil (JP19/USP/INN) <=> Floxuridine (USP/INN). 5-FU + 2-Deoxy-D-ribose 1-phosphate <=> 5-Fluorodeoxyuridine + Orthophosphate (R08230, EC 2.4.2.4). Catalysed by thymidine phosphorylase: deoA.
  6-Methylmercaptopurine => 6-Methylthiopurine 5'-monophosphate ribonucleotide. 6-Methylmercaptopurine + 5-Phospho-alpha-D-ribose 1-diphosphate <=> 6-Methylthiopurine 5'-monophosphate ribonucleotide + Diphosphate (R08238, EC 2.4.2.8). Catalysed by hypoxanthine phosphoribosyltransferase: hpt (MCOO_27850).
  Mercaptopurine (INN) => 6-Thioinosine-5'-monophosphate. 6-Mercaptopurine + 5-Phospho-alpha-D-ribose 1-diphosphate <=> 6-Thioinosine-5'-monophosphate + Diphosphate (R08237, EC 2.4.2.8). Catalysed by hypoxanthine phosphoribosyltransferase: hpt.
  6-Thioinosine-5'-monophosphate => 6-Thioxanthine 5'-monophosphate. 6-Thioinosine-5'-monophosphate + NAD+ + H2O <=> 6-Thioxanthine 5'-monophosphate + NADH + H+ (R08240, EC 1.1.1.205). Catalysed by IMP dehydrogenase: guaB (MCOO_43390), MCOO_43400.
  6-Thioxanthine 5'-monophosphate => 6-Thioguanosine monophosphate. 6-Thioxanthine 5'-monophosphate + ATP + L-Glutamine + H2O <=> 6-Thioguanosine monophosphate + AMP + Diphosphate + L-Glutamate (R08244, EC 6.3.5.2). Catalysed by GMP synthase (glutamine-hydrolysing): guaA (MCOO_43450).
  6-Mercaptopurine ribonucleoside triphosphate => 6-Thioinosine-5'-monophosphate. 6-Mercaptopurine ribonucleoside triphosphate + H2O <=> 6-Thioinosine-5'-monophosphate + Diphosphate (R08243, EC 3.6.1.66). Catalysed by XTP/dITP diphosphohydrolase: MCOO_17020.
  Tioguanine (INN) => 6-Thioguanosine monophosphate. Thioguanine + 5-Phospho-alpha-D-ribose 1-diphosphate <=> 6-Thioguanosine monophosphate + Diphosphate (R08245, EC 2.4.2.8). Catalysed by hypoxanthine phosphoribosyltransferase: hpt.
  Isoniazid (JP19/USP/INN) => N-Acetylisoniazid. Acetyl-CoA + Isoniazid <=> CoA + N-Acetylisoniazid (R08248, EC 2.3.1.5). Catalysed by arylamine N-acetyltransferase: nat (MCOO_27240).
  Acetylhydrazine => N,N'-Diacetylhydrazine. Acetyl-CoA + Acetylhydrazine <=> CoA + N,N'-Diacetylhydrazine (R08250, EC 2.3.1.5). Catalysed by arylamine N-acetyltransferase: nat.
  Hydrazine => Acetylhydrazine. Acetyl-CoA + Hydrazine <=> CoA + Acetylhydrazine (R11902, EC 2.3.1.5). Catalysed by arylamine N-acetyltransferase: nat.
  Isoniazid (JP19/USP/INN) => Isonicotinoyl radical. Isoniazid + Hydrogen peroxide <=> Isonicotinoyl radical + Diimine + 2 H2O (R11906, EC 1.11.1.21). Catalysed by catalase-peroxidase: katG2 (MCOO_10340).
